CTP biosynthesis via de novo pathway in Toxocara canis

Class: Pyrimidine metabolism. Proteins placed by automatic annotation (unreviewed entries).

Sub-pathway: CTP from UDP
Step 2 of 2: CTP synthase (glutamine hydrolyzing) (EC 6.3.4.2). Genes: CTPS2 (Tcan_16836, A0A0B2VE73), A0A183V9U7
  UTP + L-glutamine + ATP + H2O = CTP + L-glutamate + ADP + phosphate + 2 H(+) [RHEA:26426]
